Complex: Predicted complex DIP2C-GRM3-MEX3B-MEX3C and others
Organism: Homo sapiens
Complex Portal accession: CPX-14470

Components:
PIP4K2A (Phosphatidylinositol 5-phosphate 4-kinase type-2 alpha, UniProt P48426)
GRM3 (Metabotropic glutamate receptor 3, UniProt Q14832)
MEX3C (RNA-binding E3 ubiquitin-protein ligase MEX3C, UniProt Q5U5Q3)
MEX3B (RNA-binding protein MEX3B, UniProt Q6ZN04)
PNISR (Arginine/serine-rich protein PNISR, UniProt Q8TF01)
DIP2C (Disco-interacting protein 2 homolog C, UniProt Q9Y2E4)

hu.MAP: huMAP3_05647.1
Evidence: machine learning method evidence used in automatic assertion (ECO:0008004)